Organism: candidate division MSBL1 archaeon SCGC-AAA382A03. Proteins placed by automatic annotation (unreviewed entries).

Sub-pathway: L-valine from pyruvate
Step 3 of 4: dihydroxy-acid dehydratase (EC 4.2.1.9). Genes: AKJ49_00185 (A0A133VH37)
  (2R)-2,3-dihydroxy-3-methylbutanoate = 3-methyl-2-oxobutanoate + H2O [RHEA:24809]

Pathway: L-valine biosynthesis (amino-acid biosynthesis) in candidate division MSBL1 archaeon SCGC-AAA382A03.
